Organism: Vigna radiata

Inferred computationally, by protein orthology, from the curated rice pathway; names of forms and residue numbers follow that pathway's proteins.

Steps, following the curated links (steps without a link are placed after those that make their inputs):

Step 1. Xanthine dehydrogenase
Equation: H2O + NAD+ [cytosol] + xanthine [cytosol] → H+ [cytosol] + NADH [cytosol] + urate [cytosol]
Catalysed by: LOC106759191 [cytosol], xanthine dehydrogenase activity (EC 1.17.1.4)
Where:
  xanthine = 9H-xanthine
  urate = 7,9-dihydro-1H-purine-2,6,8(3H)-trione
Followed by: step 2

Step 2. Urate oxidase
Equation: H2O + O2 + urate [peroxisomal matrix] → 5-hydroxyisouric acid [peroxisomal matrix] + H2O2 [peroxisomal matrix]
Catalysed by: LOC106770791 [peroxisomal matrix], urate oxidase activity (EC 1.7.3.3)
Followed by: step 3

Step 3. Hydroxyisourate hydrolase
Equation: H2O + 5-hydroxyisouric acid [peroxisomal matrix] → 5-hydroxy-2-oxo-4-ureido-2,5-dihydro-1H imidazole-5-carboxylate [peroxisomal matrix]
Catalysed by: LOC106772867 [peroxisomal matrix], hydroxyisourate hydrolase activity (EC 3.5.2.17)

Step 4. IMP dehydrogenase
Equation: H2O + NAD+ [plastid stroma] + IMP [plastid stroma] → NADH [plastid stroma] + XMP [plastid stroma]
Catalysed by: LOC106768946 [plastid], IMP dehydrogenase activity (EC 1.1.1.205)
Where:
  XMP = 5'-xanthylate(2-)

Step 5. IMP dehydrogenase
Equation: H2O + NAD+ [mitochondrial matrix] + IMP [mitochondrial matrix] → NADH [mitochondrial matrix] + XMP [mitochondrial matrix]
Catalysed by: LOC106780719 [mitochondrion], IMP dehydrogenase activity (EC 1.1.1.205)

Step 6. IMP dehydrogenase
Equation: H2O + NAD+ [peroxisomal matrix] + IMP [peroxisomal matrix] → NADH [peroxisomal matrix] + XMP [peroxisomal matrix]
Catalysed by: LOC106762451 [peroxisomal matrix], IMP dehydrogenase activity (EC 1.1.1.205)

Genes (6): LOC106759191, LOC106762451, LOC106768946, LOC106770791, LOC106772867, LOC106780719

These steps make up the pathway: Ureide biosynthesis
Plant Reactome R-VRA-1119407; GO: ureide biosynthetic process (GO:0010137)

Part of: Nucleotide metabolism